Pyrimidine salvage in Candidatus Parcubacteria bacterium

Genome GCA_025999335.1 (Other_Bacteria); 1 of 11 orthologous groups present.

- NrdA, Ribonucleotide reductase alpha subunit (COG0209; EC 1.17.4.1): KatS3mg097_314 (BCX15422.1, 923 aa)
Not found in this genome: Cdd (COG0295), SsnA (COG0402), Upp (COG0035), PyrR (COG2065), Udk (COG0572), DeoA (COG0213), NrdB (COG0208), Tdk (COG1435), Udp (COG2820), URH1 (COG1957)
